RrC4734_p1 targets
Raphanus raphanistrum, PlantRegMap

Method: promoter scan with the factor's binding motif, no further support

Genes with the motif in their promoter (971):
RrC10158_p2, RrC1021_p5, RrC1022_p2, RrC10234_p1, RrC10234_p2, RrC10253_p1, RrC10253_p2, RrC10281_p1, RrC10304_p1, RrC1033_p2, RrC1036_p3, RrC1039_p5, RrC10410_p2, RrC10457_p1, RrC1046_p6, RrC10472_p2, RrC1047_p3, RrC10480_p1, RrC10496_p2, RrC1053_p5, RrC10581_p2, RrC10606_p2, RrC10638_p1, RrC10700_p2, RrC10727_p1,
RrC1075_p5, RrC10762_p1, RrC1078_p1, RrC1078_p9, RrC107_p5, RrC10802_p1, RrC10826_p1, RrC10835_p1, RrC10872_p1, RrC1087_p3, RrC10882_p2, RrC10921_p2, RrC1095_p6, RrC1095_p7, RrC10998_p2, RrC11027_p1, RrC1106_p6, RrC1108_p2, RrC11112_p1, RrC11118_p2, RrC1113_p2, RrC1113_p3, RrC11164_p1, RrC1118_p6, RrC11247_p1,
RrC11275_p1, RrC11310_p1, RrC11311_p2, RrC11326_p1, RrC1132_p3, RrC1132_p4, RrC11355_p1, RrC113_p5, RrC11449_p1, RrC1149_p4, RrC11524_p2, RrC1152_p4, RrC1153_p6, RrC11550_p2, RrC11563_p2, RrC11658_p1, RrC1167_p2, RrC116_p1, RrC11708_p2, RrC11718_p2, RrC1171_p2, RrC11767_p1, RrC1176_p2, RrC1177_p1, RrC11791_p1,
RrC11798_p2, RrC11827_p3, RrC1182_p7, RrC11911_p1, RrC1197_p4, RrC1198_p7, RrC1200_p1, RrC1200_p2, RrC12130_p1, RrC12231_p2, RrC12264_p1, RrC12301_p1, RrC12333_p1, RrC1234_p4, RrC1235_p1, RrC12395_p2, RrC12480_p1, RrC1248_p1, RrC12506_p1, RrC12547_p1, RrC12626_p2, RrC1267_p6, RrC126_p4, RrC126_p5, RrC12704_p2,
RrC1282_p4, RrC1282_p5, RrC1283_p6, RrC1288_p3, RrC12938_p2, RrC12943_p1, RrC1299_p1, RrC12_p11, RrC13045_p1, RrC1305_p2, RrC13077_p1, RrC1308_p2, RrC1308_p7, RrC13103_p2, RrC13113_p1, RrC13198_p1, RrC1319_p3, RrC13229_p1, RrC13310_p3, RrC13331_p2, RrC1334_p10, RrC13359_p1, RrC13371_p1, RrC13371_p2, RrC1340_p3,
RrC13548_p1, RrC13592_p1, RrC13605_p1, RrC13658_p1, RrC13752_p1, RrC13767_p3, RrC1376_p2, RrC1377_p6, RrC1378_p2, RrC137_p7, RrC13833_p1, RrC1384_p2, RrC13908_p1, RrC1397_p5, RrC14003_p2, RrC1400_p2, RrC14021_p2, RrC1402_p2, RrC14066_p1, RrC1406_p5, RrC1415_p5, RrC1421_p2, RrC1421_p3, RrC1426_p2, RrC1427_p5,
RrC1432_p6, RrC14426_p1, RrC14487_p1, RrC144_p7, RrC1452_p1, RrC1452_p2, RrC14533_p1, RrC1458_p2, RrC145_p1, RrC14605_p2, RrC14761_p2, RrC14790_p1, RrC1479_p4, RrC1479_p5, RrC14803_p1, RrC1484_p4, RrC1486_p2, RrC14_p16, RrC14_p4, RrC15004_p1, RrC15006_p1, RrC1501_p5, RrC15021_p1, RrC15320_p3, RrC1544_p2,
RrC1546_p3, RrC154_p6, RrC1551_p4, RrC15523_p1, RrC1561_p7, RrC15633_p1, RrC1563_p1, RrC1563_p3, RrC15650_p1, RrC1569_p1, RrC1569_p2, RrC156_p11, RrC156_p15, RrC15733_p1, RrC1573_p1, RrC1575_p6, RrC15769_p2, RrC15794_p1, RrC157_p8, RrC15811_p1, RrC15860_p2, RrC1594_p2, RrC1605_p4, RrC16087_p1, RrC16203_p1,
RrC16203_p2, RrC1621_p4, RrC16244_p1, RrC16275_p1, RrC16317_p1, RrC1635_p3, RrC16398_p1, RrC16425_p2, RrC16426_p2, RrC1656_p1, RrC1664_p2, RrC1667_p3, RrC1668_p3, RrC1670_p3, RrC1679_p4, RrC16865_p2, RrC1696_p3, RrC1698_p4, RrC1702_p4, RrC170_p12, RrC17148_p1, RrC1716_p2, RrC17214_p1, RrC17240_p1, RrC17242_p2,
RrC17259_p2, RrC17291_p1, RrC17380_p1, RrC173_p7, RrC17502_p1, RrC1752_p2, RrC1753_p3, RrC1754_p4, RrC1755_p2, RrC17618_p1, RrC1762_p3, RrC17649_p2, RrC17668_p2, RrC1766_p1, RrC1770_p3, RrC17801_p1, RrC17802_p1, RrC1780_p2, RrC1789_p4, RrC17935_p1, RrC17968_p1, RrC17_p5, RrC1804_p7, RrC1808_p1, RrC18128_p2,
RrC1822_p6, RrC18246_p1, RrC1838_p2, RrC1839_p3, RrC18663_p1, RrC1872_p1, RrC1877_p5, RrC1878_p4, RrC1881_p4, RrC1881_p5, RrC1888_p2, RrC1898_p2, RrC19010_p1, RrC1911_p3, RrC1911_p4, RrC19125_p2, RrC1918_p3, RrC19195_p1, RrC19221_p1, RrC19301_p1, RrC19333_p1, RrC19427_p1, RrC1950_p3, RrC1955_p1, RrC19560_p1,
RrC1957_p6, RrC19598_p1, RrC1959_p4, RrC195_p1, RrC1965_p2, RrC19683_p1, RrC1985_p5, RrC19869_p1, RrC19889_p1, RrC1991_p4, RrC200_p9, RrC2010_p3, RrC2020_p2, RrC2021_p4, RrC20243_p1, RrC2024_p2, RrC2028_p2, RrC2031_p4, RrC2031_p5, RrC20343_p1, RrC20397_p1, RrC2041_p3, RrC20467_p1, RrC2049_p2, RrC2050_p2,
RrC2053_p1, RrC2055_p6, RrC20597_p1, RrC20640_p1, RrC206_p5, RrC2083_p1, RrC20965_p1, RrC2096_p6, RrC2098_p2, RrC20_p17, RrC21042_p1, RrC2104_p3, RrC2104_p4, RrC21168_p1, RrC2117_p5, RrC2117_p6, RrC21204_p1, RrC21379_p2, RrC2137_p1, RrC213_p2, RrC21409_p1, RrC2144_p3, RrC21519_p1, RrC21540_p2, RrC21587_p1,
RrC21884_p1, RrC2188_p2, RrC21954_p1, RrC21980_p1, RrC22041_p1, RrC2214_p6, RrC221_p2, RrC2229_p1, RrC2235_p2, RrC22370_p1, RrC22399_p1, RrC22424_p1, RrC2254_p7, RrC2259_p1, RrC22610_p1, RrC22643_p2, RrC22643_p3, RrC2269_p2, RrC2276_p1, RrC2277_p4, RrC2278_p2, RrC22793_p1, RrC2288_p1, RrC22936_p1, RrC22953_p1,
RrC23019_p1, RrC23125_p1, RrC231_p3, RrC231_p4, RrC2329_p1, RrC23357_p1, RrC233_p4, RrC233_p7, RrC233_p8, RrC234_p1, RrC2358_p2, RrC235_p9, RrC23707_p1, RrC237_p1, RrC237_p2, RrC2381_p1, RrC2395_p1, RrC2395_p3, RrC23_p1, RrC23_p2, RrC24016_p1, RrC24115_p1, RrC2412_p3, RrC2413_p3, RrC2428_p1,
RrC2436_p2, RrC24495_p1, RrC244_p2, RrC2451_p6, RrC24578_p1, RrC245_p7, RrC24652_p1, RrC2469_p3, RrC2486_p1, RrC248_p5, RrC24910_p1, RrC2498_p2, RrC25040_p1, RrC25081_p1, RrC2523_p1, RrC25278_p1, RrC2531_p5, RrC2532_p3, RrC2539_p1, RrC2545_p3, RrC254_p4, RrC254_p5, RrC2553_p2, RrC257_p3, RrC2580_p3,
RrC25924_p1, RrC25992_p1, RrC26085_p1, RrC2624_p2, RrC262_p4, RrC2634_p1, RrC2636_p2, RrC26407_p1, RrC2644_p3, RrC2653_p2, RrC265_p4, RrC2663_p5, RrC26696_p1, RrC266_p5, RrC267_p4, RrC268_p4, RrC26929_p1, RrC27046_p1, RrC27049_p1, RrC270_p4, RrC270_p7, RrC270_p8, RrC2710_p3, RrC2712_p2, RrC27142_p1,
RrC2719_p3, RrC27202_p1, RrC2721_p2, RrC27266_p1, RrC2728_p1, RrC272_p1, RrC27543_p1, RrC27566_p1, RrC275_p2, RrC27687_p1, RrC2772_p1, RrC2774_p2, RrC2779_p2, RrC2783_p3, RrC27869_p1, RrC27_p4, RrC2803_p2, RrC2809_p2, RrC281_p7, RrC28373_p1, RrC286_p3, RrC28_p8, RrC2903_p4, RrC2907_p1, RrC291_p6,
RrC29360_p1, RrC2941_p3, RrC29517_p1, RrC2957_p1, RrC296_p7, RrC2971_p2, RrC29815_p1, RrC2989_p1, RrC30010_p1, RrC3010_p3, RrC3014_p1, RrC3017_p2, RrC3020_p4, RrC3032_p3, RrC30387_p1, RrC303_p8, RrC3043_p1, RrC30471_p1, RrC3050_p4, RrC3056_p2, RrC3058_p4, RrC3060_p2, RrC3079_p2, RrC3085_p3, RrC308_p5,
RrC30910_p1, RrC3096_p2, RrC3098_p2, RrC309_p1, RrC309_p8, RrC3101_p4, RrC3119_p3, RrC313_p11, RrC313_p12, RrC3142_p2, RrC3181_p2, RrC3187_p2, RrC3194_p1, RrC31_p1, RrC3210_p2, RrC3219_p3, RrC32233_p1, RrC32284_p1, RrC3233_p1, RrC3245_p4, RrC324_p3, RrC32526_p1, RrC3254_p2, RrC32556_p1, RrC326_p3,
RrC3280_p2, RrC32833_p1, RrC3285_p1, RrC32992_p1, RrC32_p10, RrC3301_p2, RrC3309_p1, RrC33140_p1, RrC33231_p1, RrC33254_p1, RrC3325_p1, RrC3327_p2, RrC33366_p1, RrC334_p3, RrC3351_p5, RrC3355_p3, RrC3356_p3, RrC335_p7, RrC3360_p1, RrC3375_p4, RrC3393_p1, RrC3395_p4, RrC3395_p5, RrC33962_p1, RrC3396_p3,
RrC33_p5, RrC3402_p2, RrC3412_p1, RrC3455_p1, RrC34592_p1, RrC34601_p1, RrC346_p6, RrC3480_p2, RrC349_p4, RrC3504_p3, RrC3522_p5, RrC3529_p2, RrC3529_p3, RrC35363_p1, RrC3544_p1, RrC35545_p1, RrC36009_p1, RrC3624_p2, RrC3624_p4, RrC362_p4, RrC365_p11, RrC366_p6, RrC3672_p4, RrC3678_p2, RrC367_p4,
RrC367_p5, RrC3689_p1, RrC369_p2, RrC36_p10, RrC3752_p2, RrC3752_p3, RrC3759_p1, RrC376_p5, RrC3775_p2, RrC377_p4, RrC37930_p1, RrC3795_p2, RrC3796_p1, RrC3816_p1, RrC38228_p1, RrC3832_p2, RrC3834_p1, RrC3851_p1, RrC3856_p2, RrC3858_p2, RrC385_p9, RrC3871_p1, RrC3873_p3, RrC387_p1, RrC38961_p1,
RrC38_p11, RrC3908_p2, RrC390_p6, RrC3916_p2, RrC392_p5, RrC39330_p1, RrC394_p2, RrC3953_p3, RrC3972_p2, RrC3982_p1, RrC3982_p3, RrC398_p2, RrC3992_p2, RrC39939_p1, RrC3995_p1, RrC3995_p3, RrC3_p12, RrC4007_p3, RrC4016_p2, RrC4073_p4, RrC407_p9, RrC4083_p1, RrC4095_p3, RrC40_p1, RrC4125_p1,
RrC413_p11, RrC4145_p2, RrC4157_p4, RrC4164_p4, RrC4165_p3, RrC416_p1, RrC4179_p1, RrC418_p1, RrC418_p2, RrC418_p8, RrC4198_p1, RrC41_p1, RrC41_p8, RrC42082_p1, RrC4216_p1, RrC4233_p2, RrC4240_p1, RrC4243_p2, RrC4245_p1, RrC4257_p3, RrC4258_p1, RrC4261_p1, RrC4283_p1, RrC4321_p3, RrC432_p6,
RrC433_p3, RrC4347_p1, RrC4350_p1, RrC43812_p1, RrC4395_p1, RrC4399_p2, RrC43_p7, RrC4435_p2, RrC4447_p4, RrC44607_p1, RrC4470_p3, RrC4476_p2, RrC448_p9, RrC44_p8, RrC4503_p1, RrC4534_p3, RrC45454_p1, RrC4555_p3, RrC4555_p4, RrC456_p4, RrC4598_p1, RrC459_p5, RrC45_p8, RrC4621_p1, RrC463_p3,
RrC4663_p5, RrC4669_p1, RrC467_p4, RrC4685_p2, RrC468_p3, RrC4700_p1, RrC4702_p3, RrC4712_p2, RrC4726_p2, RrC4727_p2, RrC4732_p1, RrC4742_p1, RrC474_p2, RrC4756_p1, RrC475_p1, RrC4766_p2, RrC4766_p5, RrC477_p1, RrC47_p13, RrC4826_p1, RrC483_p6, RrC484_p5, RrC4861_p3, RrC4917_p3, RrC4925_p2,
RrC4925_p3, RrC495_p5, RrC4974_p1, RrC4981_p1, RrC5019_p1, RrC50218_p1, RrC5061_p1, RrC506_p7, RrC506_p8, RrC5077_p2, RrC50874_p1, RrC5087_p2, RrC50978_p1, RrC509_p6, RrC50_p9, RrC5107_p2, RrC5119_p2, RrC5127_p3, RrC5140_p2, RrC5154_p3, RrC5173_p1, RrC5173_p2, RrC5174_p1, RrC5195_p2, RrC5197_p1,
RrC5224_p3, RrC523_p1, RrC523_p4, RrC524_p6, RrC5252_p1, RrC5277_p1, RrC5287_p2, RrC5291_p1, RrC5298_p1, RrC52_p6, RrC530_p12, RrC5312_p1, RrC533_p4, RrC535_p5, RrC536_p6, RrC5372_p1, RrC5382_p4, RrC54072_p1, RrC5416_p4, RrC54231_p1, RrC542_p1, RrC542_p2, RrC5446_p1, RrC545_p3, RrC5475_p5,
RrC5492_p2, RrC5499_p1, RrC5499_p2, RrC549_p4, RrC5510_p4, RrC5521_p2, RrC5531_p3, RrC5540_p2, RrC5546_p1, RrC556_p8, RrC559_p4, RrC55_p7, RrC5627_p1, RrC5632_p1, RrC563_p4, RrC5673_p2, RrC5677_p1, RrC568_p7, RrC56_p2, RrC570_p3, RrC5724_p2, RrC5741_p1, RrC5776_p1, RrC5777_p4, RrC5798_p1,
RrC57_p7, RrC5801_p4, RrC583_p2, RrC5851_p2, RrC58557_p1, RrC588_p7, RrC5892_p4, RrC5894_p2, RrC58_p8, RrC591_p10, RrC5949_p1, RrC5950_p1, RrC5957_p1, RrC5977_p1, RrC59_p4, RrC59_p5, RrC59_p6, RrC6011_p3, RrC603_p1, RrC605_p5, RrC6068_p1, RrC607_p4, RrC609_p3, RrC610_p1, RrC612_p4,
RrC612_p7, RrC614_p4, RrC616_p5, RrC6184_p3, RrC61_p9, RrC6220_p1, RrC623_p4, RrC6243_p1, RrC6252_p1, RrC628_p1, RrC62_p6, RrC6315_p3, RrC6316_p1, RrC6319_p3, RrC633_p5, RrC633_p6, RrC6366_p1, RrC639_p5, RrC63_p1, RrC63_p9, RrC6409_p1, RrC6436_p2, RrC6438_p1, RrC6460_p1, RrC6465_p2,
RrC647_p2, RrC6512_p2, RrC6572_p3, RrC6577_p2, RrC6596_p2, RrC6598_p2, RrC65_p11, RrC65_p2, RrC6626_p1, RrC6632_p3, RrC6652_p2, RrC665_p3, RrC6677_p1, RrC6716_p2, RrC6786_p1, RrC6787_p2, RrC678_p4, RrC6816_p1, RrC681_p4, RrC6824_p3, RrC6886_p2, RrC6898_p2, RrC6928_p1, RrC6957_p1, RrC6957_p3,
RrC6966_p2, RrC700_p6, RrC701_p9, RrC7041_p1, RrC7044_p2, RrC707_p7, RrC7144_p1, RrC7194_p2, RrC719_p3, RrC721_p2, RrC7224_p1, RrC7247_p1, RrC7248_p2, RrC7248_p3, RrC7250_p1, RrC7303_p1, RrC7309_p3, RrC7345_p2, RrC735_p1, RrC7363_p2, RrC7372_p1, RrC73_p7, RrC7472_p2, RrC7504_p3, RrC7514_p1,
RrC7567_p1, RrC760_p2, RrC7611_p2, RrC7625_p1, RrC7635_p1, RrC768_p2, RrC7736_p2, RrC773_p2, RrC7753_p2, RrC7759_p2, RrC7761_p1, RrC776_p5, RrC7859_p1, RrC7865_p2, RrC7894_p1, RrC789_p1, RrC7931_p1, RrC793_p4, RrC7940_p2, RrC7945_p2, RrC7949_p1, RrC802_p1, RrC8051_p1, RrC8064_p1, RrC8067_p2,
RrC80_p1, RrC815_p1, RrC815_p6, RrC8163_p2, RrC8164_p1, RrC8164_p2, RrC816_p5, RrC8176_p1, RrC8182_p3, RrC8219_p1, RrC821_p3, RrC823_p3, RrC823_p4, RrC8252_p2, RrC8326_p1, RrC8348_p1, RrC840_p2, RrC8431_p2, RrC8453_p2, RrC8492_p1, RrC852_p6, RrC8547_p3, RrC8547_p4, RrC860_p1, RrC861_p3,
RrC8633_p2, RrC864_p2, RrC864_p3, RrC865_p2, RrC86_p4, RrC86_p5, RrC8732_p2, RrC8758_p1, RrC8796_p2, RrC87_p4, RrC87_p5, RrC880_p2, RrC8814_p2, RrC8852_p1, RrC890_p3, RrC8914_p2, RrC8930_p2, RrC893_p3, RrC8949_p1, RrC8991_p2, RrC8_p10, RrC8_p14, RrC8_p7, RrC8_p8, RrC9018_p1,
RrC901_p4, RrC9026_p4, RrC9036_p1, RrC9038_p1, RrC9050_p2, RrC9051_p1, RrC905_p7, RrC9095_p1, RrC909_p1, RrC9119_p1, RrC932_p5, RrC932_p7, RrC9331_p1, RrC9334_p2, RrC935_p3, RrC936_p8, RrC9374_p1, RrC9382_p2, RrC9385_p1, RrC93_p3, RrC9435_p1, RrC9441_p1, RrC944_p7, RrC947_p6, RrC9511_p1,
RrC951_p7, RrC9542_p1, RrC9547_p1, RrC9571_p1, RrC961_p2, RrC9633_p2, RrC963_p3, RrC9671_p1, RrC9715_p3, RrC973_p4, RrC973_p5, RrC9757_p1, RrC9799_p3, RrC984_p1, RrC9890_p1, RrC9913_p1, RrC9929_p1, RrC992_p4, RrC99_p4, RrC99_p9, RrC9_p6
